# Benzoate degradation - Fulvitalea axinellae
KEGG pathway fax00362
Organism: Fulvitalea axinellae (Prokaryotes > Bacteria > Bacteroidota > Fulvitalea)
Projected from a reference pathway through KEGG orthologs, so not all of it need apply to this organism.
Class: Metabolism > Xenobiotics biodegradation and metabolism

Reactions
2-Hydroxymuconate <=> gamma-Oxalocrotonate (R03966, EC 5.3.2.6). Catalysed by 4-oxalocrotonate tautomerase: FUAX_32750.
3-Oxoadipyl-CoA => Succinyl-CoA + Acetyl-CoA. Succinyl-CoA + Acetyl-CoA <=> CoA + 3-Oxoadipyl-CoA (R00829, EC 2.3.1.16). Catalysed by acetyl-CoA acyltransferase: FUAX_36150.
3-Hydroxypimeloyl-CoA => 3-Oxopimeloyl-CoA. 3-Hydroxypimeloyl-CoA + NAD+ <=> 3-Oxopimeloyl-CoA + NADH + H+ (R05305, EC 1.1.1.35). Catalysed by 3-hydroxyacyl-CoA dehydrogenase / enoyl-CoA hydratase / 3-hydroxybutyryl-CoA epimerase: fadJ (FUAX_21040); 3-hydroxyacyl-CoA dehydrogenase: FUAX_36140.
3-Oxopimeloyl-CoA => Glutaryl-CoA. 3-Oxopimeloyl-CoA + CoA <=> Glutaryl-CoA + Acetyl-CoA (R05586, EC 2.3.1.16). Catalysed by acetyl-CoA acyltransferase: FUAX_36150.
Crotonoyl-CoA => (S)-3-Hydroxybutanoyl-CoA. (S)-3-Hydroxybutanoyl-CoA <=> Crotonoyl-CoA + H2O (R03026, EC 4.2.1.17). Catalysed by 3-hydroxyacyl-CoA dehydrogenase / enoyl-CoA hydratase / 3-hydroxybutyryl-CoA epimerase: fadJ.
(S)-3-Hydroxybutanoyl-CoA => Acetoacetyl-CoA. (S)-3-Hydroxybutanoyl-CoA + NADP+ <=> Acetoacetyl-CoA + NADPH + H+ (R01976, EC 1.1.1.157). Catalysed by 3-hydroxybutyryl-CoA dehydrogenase: hbd (FUAX_23100), FUAX_27100, FUAX_37760.
Acetoacetyl-CoA => Acetyl-CoA. 2 Acetyl-CoA <=> CoA + Acetoacetyl-CoA (R00238, EC 2.3.1.16, 2.3.1.9). Catalysed by acetyl-CoA C-acetyltransferase: FUAX_13690; acetyl-CoA acyltransferase: FUAX_36150.
Glutaconyl-1-CoA => Crotonoyl-CoA. Glutaconyl-1-CoA <=> Crotonoyl-CoA + CO2 (R03028, EC 1.3.8.6, 7.2.4.5). Catalysed by carboxybiotin decarboxylase: FUAX_13750, FUAX_15980; glutaconyl-CoA/methylmalonyl-CoA decarboxylase subunit gamma: FUAX_15990.
